Acarbose and validamycin biosynthesis - Sulfurimicrobium lacus skT11
KEGG pathway slac00525
Organism: Sulfurimicrobium lacus skT11 (Prokaryotes > Bacteria > Betaproteobacteria > Sulfurimicrobium)
Genes are placed on KEGG's reference pathway by orthology. The organism may not use every step.
Only part of this genome's gene assignments is listed here.
Class: Metabolism > Biosynthesis of other secondary metabolites

## Reactions
* D-Glucose 1-phosphate => dTDP-glucose. dTTP + D-Glucose 1-phosphate <=> Diphosphate + dTDP-glucose (R02328, EC 2.7.7.24). Catalysed by glucose-1-phosphate thymidylyltransferase: rmlA (SKTS_36200).
* dTDP-glucose => dTDP-4-oxo-6-deoxy-D-glucose. dTDP-glucose <=> dTDP-4-oxo-6-deoxy-D-glucose + H2O (R06513, EC 4.2.1.46). Catalysed by dTDP-glucose 4,6-dehydratase: rmlB (SKTS_36220).
